Organism: Miscanthus sinensis
Source: MapMan bin assignment (PLAZA 5.0)

Component (2):
Misin01G206200, Misin02G190500

Component (3):
Misin12G137900 Misin07G405700 Misin11G130700

MapMan bin: Protein biosynthesis > translation initiation > mRNA loading > eIF-iso4F unwinding complex
Identifier: 17.4.2.4
Parent bin: Protein biosynthesis > translation initiation > mRNA loading
Child terms with annotated genes: Protein biosynthesis > translation initiation > mRNA loading > eIF-iso4F unwinding complex > component eIF-iso4E (2); Protein biosynthesis > translation initiation > mRNA loading > eIF-iso4F unwinding complex > component eIF-iso4G (3)
